Anaplerotic Reactions in Nitrincola lacisaponensis 4CA
Subsystem of EMBL GEMs Nitrincola lacisaponensis 4CA, a genome-scale metabolic model of Nitrincola lacisaponensis 4CA. It holds 7 reactions and 7 genes.
The model file names no subsystems; reactions are grouped by the subsystem or pathway that their identifiers have in BiGG, VMH, KEGG or MetaCyc, so a group may be only a fragment of its pathway.

1. Isocitrate lyase, EC 4.1.3.1
   Isocitrate → Glyoxylate + Succinate  (cytosol)
   Genes: WP_036548414.1

2. Malate synthase, EC 2.3.3.9
   Acetyl-CoA + Glyoxylate + H2O → CoA + H+ + L-Malate  (cytosol)
   Genes: WP_036544265.1

3. Malic enzyme (NAD), EC 1.1.1.39
   L-Malate + NAD+ → CO2 + NADH + Pyruvate  (cytosol)
   Genes: WP_036544297.1

4. Inorganic diphosphatase, EC 3.6.1.1
   H2O + Diphosphate → H+ + 2 Phosphate  (cytosol)
   Genes: WP_036544683.1 or WP_036547197.1

5. Inorganic triphosphatase, EC 3.6.1.25
   H2O + Inorganic triphosphate → H+ + Phosphate + Diphosphate  (cytosol)
   Genes: WP_036544683.1

6. Phosphoenolpyruvate carboxylase, EC 4.1.1.31
   CO2 + H2O + Phosphoenolpyruvate → H+ + Oxaloacetate + Phosphate  (cytosol)
   Genes: WP_036547259.1

7. Phosphoenolpyruvate carboxykinase, EC 4.1.1.49
   ATP + Oxaloacetate → ADP + CO2 + Phosphoenolpyruvate  (cytosol)
   Genes: WP_036543348.1